Organism: Physcomitrium patens
Source: MapMan bin assignment (MapMan store resource 542)

Genes assigned to this bin (3):
- pp3c10_9870v3.1
- pp3c3_18340v3.1
- pp3c4_10100v3.1

MapMan bin: Multi-process regulation > phosphatidylinositol and inositol phosphate system > biosynthesis > phosphatidylinositol synthase (PIS)
Identifier: 27.6.1.1
Parent bin: Multi-process regulation > phosphatidylinositol and inositol phosphate system > biosynthesis
